Organism: Sorghum bicolor
Source: MapMan bin assignment (PLAZA 5.0)

Genes assigned to this bin (13):
LOC8058562, LOC8073450, LOC8056784, LOC8083341, LOC8062215, LOC8081422, LOC110429930, LOC8084399, LOC8064875, LOC8073452, LOC110434538, LOC8072674, LOC8073963

MapMan bin: Solute transport > carrier-mediated transport > APC superfamily > APC family > cationic amino acid transporter (CAT)
Identifier: 24.2.3.5.2
Parent bin: Solute transport > carrier-mediated transport > APC superfamily > APC family
